Homologous recombination - Rhodoferax sp. WC2427
KEGG pathway rhof03440
Organism: Rhodoferax sp. WC2427 (Prokaryotes > Bacteria > Betaproteobacteria > Rhodoferax)
Derived from the reference map by orthology, which does not show that the pathway is active here.
Class: Genetic Information Processing > Replication and repair

## Genes
* recJ (AB3G31_03635): (GenBank) single-stranded-DNA-specific exonuclease RecJ [K07462; EC 3.1.-.-]
* ssb (AB3G31_20525): (GenBank) single-stranded DNA-binding protein [K03111]
* recO (AB3G31_04510): (GenBank) DNA repair protein RecO [K03584]
* recR (AB3G31_10055): (GenBank) recombination mediator RecR [K06187]
* recA (AB3G31_01605): (GenBank) recombinase RecA [K03553]
* polA (AB3G31_17165): (GenBank) DNA polymerase I [K02335; EC 2.7.7.7]
* ruvA (AB3G31_18800): (GenBank) Holliday junction branch migration protein RuvA [K03550]
* ruvB (AB3G31_18785): (GenBank) Holliday junction branch migration DNA helicase RuvB [K03551; EC 5.6.2.4]
* ruvC (AB3G31_19530): (GenBank) crossover junction endodeoxyribonuclease RuvC [K01159; EC 3.1.21.10]
* recG (AB3G31_01380): (GenBank) ATP-dependent DNA helicase RecG [K03655; EC 5.6.2.4]
* dnaE (AB3G31_11680): (GenBank) DNA polymerase III subunit alpha [K02337; EC 2.7.7.7]
* dnaN (AB3G31_00010): (GenBank) DNA polymerase III subunit beta [K02338; EC 2.7.7.7]
* dnaX (AB3G31_10045): (GenBank) DNA polymerase III subunit gamma/tau [K02343; EC 2.7.7.7]
* holA (AB3G31_20270): (GenBank) DNA polymerase III subunit delta [K02340; EC 2.7.7.7]
* AB3G31_11985: DNA polymerase III subunit delta' [K02341; EC 2.7.7.7]
* AB3G31_00045: 3'-5' exonuclease [K02342; EC 2.7.7.7]
* AB3G31_06370: exonuclease domain-containing protein [K02342; EC 2.7.7.7]
* AB3G31_09710: 3'-5' exonuclease [K02342; EC 2.7.7.7]
* dnaQ (AB3G31_11130): (GenBank) DNA polymerase III subunit epsilon [K02342; EC 2.7.7.7]
* AB3G31_10380: DNA polymerase III subunit chi [K02339; EC 2.7.7.7]
* priA (AB3G31_02935): (GenBank) primosomal protein N' [K04066; EC 5.6.2.4]
* priB (AB3G31_06495): (GenBank) primosomal replication protein N [K02686]
